Ribosome 50S subunit in Oceanotoga DSM 15011

Genome GCF_025837015.1 (Thermotogota); 33 of 33 orthologous groups present.

- RplA, Ribosomal protein L1 (COG0081): OF820_RS12265 (WP_109605146.1, 233 aa)
- RplB, Ribosomal protein L2 (COG0090): OF820_RS12460 (WP_109605184.1, 275 aa)
- RplC, Ribosomal protein L3 (COG0087): OF820_RS12445 (WP_240597569.1, 199 aa)
- RplD, Ribosomal protein L4 (COG0088): OF820_RS12450 (WP_264149854.1, 220 aa)
- RplE, Ribosomal protein L5 (COG0094): OF820_RS12505 (WP_264149855.1, 183 aa)
- RplF, Ribosomal protein L6P/L9E (COG0097): OF820_RS12520 (WP_109605196.1, 184 aa)
- RplI, Ribosomal protein L9 (COG0359): OF820_RS00995 (WP_109603543.1, 149 aa)
- RplJ, Ribosomal protein L10 (COG0244): OF820_RS12270 (WP_109605147.1, 180 aa)
- RplK, Ribosomal protein L11 (COG0080): OF820_RS12260 (WP_109605145.1, 142 aa)
- RplL, Ribosomal protein L7/L12 (COG0222): OF820_RS12275 (WP_264149840.1, 127 aa)
- RplM, Ribosomal protein L13 (COG0102): OF820_RS12395 (WP_240597572.1, 145 aa)
- RplN, Ribosomal protein L14 (COG0093): OF820_RS12495 (WP_109605191.1, 122 aa)
- RplO, Ribosomal protein L15 (COG0200): OF820_RS12540 (WP_109605200.1, 150 aa)
- RplP, Ribosomal protein L16/L10AE (COG0197): OF820_RS12480 (WP_109605188.1, 142 aa)
- RplQ, Ribosomal protein L17 (COG0203): OF820_RS12590 (WP_109605210.1, 129 aa)
- RplR, Ribosomal protein L18 (COG0256): OF820_RS12525 (WP_109605197.1, 122 aa)
- RplS, Ribosomal protein L19 (COG0335): OF820_RS04910 (WP_264150527.1, 115 aa)
- RplT, Ribosomal protein L20 (COG0292): OF820_RS11325 (WP_206050606.1, 119 aa)
- RplU, Ribosomal protein L21 (COG0261): OF820_RS12375 (WP_109605168.1, 104 aa)
- RplV, Ribosomal protein L22 (COG0091): OF820_RS12470 (WP_240597574.1, 102 aa)
- RplW, Ribosomal protein L23 (COG0089): OF820_RS12455 (WP_305081162.1, 99 aa)
- RplX, Ribosomal protein L24 (COG0198): OF820_RS12500 (WP_109605192.1, 103 aa)
- RplY, Ribosomal protein L25 (general stress protein Ctc) (COG1825): OF820_RS10665 (WP_264149674.1, 210 aa)
- RpmA, Ribosomal protein L27 (COG0211): OF820_RS12385 (WP_109605170.1, 82 aa)
- RpmB, Ribosomal protein L28 (COG0227): OF820_RS04455 (WP_109603953.1, 63 aa)
- RpmC, Ribosomal protein L29 (COG0255): OF820_RS12485 (WP_109605189.1, 66 aa)
- RpmD, Ribosomal protein L30/L7E (COG1841): OF820_RS12535 (WP_109605199.1, 60 aa)
- RpmE, Ribosomal protein L31 (COG0254): OF820_RS12135 (WP_109605123.1, 70 aa)
- RpmF, Ribosomal protein L32 (COG0333): OF820_RS12665 (WP_109603729.1, 60 aa)
- RpmG, Ribosomal protein L33 (COG0267): OF820_RS12245 (WP_109605142.1, 54 aa)
- RpmH, Ribosomal protein L34 (COG0230): OF820_RS03835 (WP_109604076.1, 44 aa)
- RpmI, Ribosomal protein L35 (COG0291): OF820_RS11320 (WP_109606214.1, 67 aa)
- RpmJ, Ribosomal protein L36 (COG0257): OF820_RS12565 (WP_109605205.1, 38 aa)
